Regulon: Medtr5g090970 targets
Species: Medicago truncatula
Database: PlantRegMap
Method: promoter motif matches that lie in conserved elements or pass the FunTFBS conservation filter

Targets with a functional binding site (FunTFBS) (18):
Medtr7g053070, Medtr0056s0160, Medtr4g097690, Medtr3g099370, Medtr4g132890, Medtr4g092040, Medtr4g132770, Medtr3g100480, Medtr5g081450, Medtr0337s0040, Medtr1g067480, Medtr8g104310, Medtr8g010760, Medtr4g132575, Medtr0147s0090, Medtr2g096100, Medtr7g079410, Medtr2g023070

Targets with a motif in a conserved element (154):
Medtr0021s0190 Medtr0041s0120 Medtr0055s0010 Medtr0055s0130 Medtr0082s0070 Medtr0082s0230 Medtr0332s0040 Medtr0361s0030 Medtr0466s0020 Medtr1g013800 Medtr1g018910 Medtr1g024175 Medtr1g031140 Medtr1g032580 Medtr1g040590 Medtr1g046380 Medtr1g052525 Medtr1g055255 Medtr1g056490 Medtr1g071140 Medtr1g075370 Medtr1g077840 Medtr1g081710 Medtr1g081790 Medtr1g090035
Medtr1g096250 Medtr1g100727 Medtr1g101130 Medtr1g102500 Medtr1g102640 Medtr1g108305 Medtr1g115240 Medtr1g492790 Medtr2g006380 Medtr2g011820 Medtr2g012320 Medtr2g012740 Medtr2g020020 Medtr2g021450 Medtr2g021480 Medtr2g021510 Medtr2g022560 Medtr2g022770 Medtr2g033370 Medtr2g040780 Medtr2g064300 Medtr2g066760 Medtr2g069750 Medtr2g075410 Medtr2g083210
Medtr2g088850 Medtr2g091210 Medtr2g100680 Medtr2g101990 Medtr2g103420 Medtr2g426080 Medtr3g008240 Medtr3g023310 Medtr3g028590 Medtr3g031300 Medtr3g052900 Medtr3g061520 Medtr3g063250 Medtr3g070410 Medtr3g072105 Medtr3g072340 Medtr3g072620 Medtr3g072990 Medtr3g073320 Medtr3g077120 Medtr3g080240 Medtr3g089170 Medtr3g095040 Medtr3g099520 Medtr3g100270
Medtr3g106530 Medtr3g112260 Medtr3g112270 Medtr3g113110 Medtr3g114840 Medtr3g450760 Medtr4g007660 Medtr4g033480 Medtr4g050540 Medtr4g050762 Medtr4g060510 Medtr4g061130 Medtr4g061580 Medtr4g070800 Medtr4g075150 Medtr4g078750 Medtr4g078760 Medtr4g088745 Medtr4g094718 Medtr4g094738 Medtr4g096980 Medtr4g101140 Medtr4g111840 Medtr4g116770 Medtr4g117070
Medtr4g129270 Medtr4g129790 Medtr5g008330 Medtr5g040740 Medtr5g071340 Medtr5g072320 Medtr5g074510 Medtr5g088725 Medtr6g007110 Medtr6g007787 Medtr6g013530 Medtr6g023590 Medtr6g059990 Medtr6g071360 Medtr6g074910 Medtr7g011345 Medtr7g022420 Medtr7g023340 Medtr7g023750 Medtr7g037420 Medtr7g057100 Medtr7g060420 Medtr7g060770 Medtr7g069270 Medtr7g069290
Medtr7g076707 Medtr7g084150 Medtr7g084805 Medtr7g087970 Medtr7g090640 Medtr7g095220 Medtr7g095280 Medtr7g096160 Medtr7g096540 Medtr7g101275 Medtr7g117675 Medtr7g406950 Medtr7g444820 Medtr8g008740 Medtr8g014330 Medtr8g023490 Medtr8g027735 Medtr8g030730 Medtr8g039290 Medtr8g051670 Medtr8g063300 Medtr8g077570 Medtr8g077850 Medtr8g079100 Medtr8g085280
Medtr8g096850 Medtr8g099510 Medtr8g103227 Medtr8g470560
